EMBL GEMs Rhodovibrio salinarum DSM 9154: Transport, Outer Membrane Porin
Organism: Rhodovibrio salinarum DSM 9154
83 reactions and 2 genes.
The model file names no subsystems; reactions are grouped by the subsystem or pathway that their identifiers have in BiGG, VMH, KEGG or MetaCyc, so a group may be only a fragment of its pathway.

reaction | equation | compartment | EC | gene rule | PMID
D Glycerate 2 phosphate transport via diffusion extracellular to periplasm | D-Glycerate 2-phosphate [extracellular space] ⇌ D-Glycerate 2-phosphate [periplasm] | several | - | WP_027289210.1 | -
3 hydroxyphenylacetic acid transport via diffusion extracellular to periplasm | 3 Hydroxyphenylacetic acid [extracellular space] ⇌ 3 Hydroxyphenylacetic acid [periplasm] | several | - | WP_027289210.1 | -
3 Phospho D glycerate transport via diffusion extracellular to periplasm | 3-Phospho-D-glycerate [extracellular space] ⇌ 3-Phospho-D-glycerate [periplasm] | several | - | WP_027289210.1 | -
LalaDgluMdapDala (pentapeptide) transport via diffusion (extracellular to periplasm) | L-alanine-D-glutamate-meso-2,6-diaminoheptanedioate-D-alanine [extracellular space] ⇌ L-alanine-D-glutamate-meso-2,6-diaminoheptanedioate-D-alanine [periplasm] | several | - | - | -
Acetoacetate transport via diffusion (extracellular to periplasm) | Acetoacetate [extracellular space] ⇌ Acetoacetate [periplasm] | several | - | - | -
Cisaconitat transport via diffusion extracellular to periplasm | Cis-Aconitate [extracellular space] ⇌ Cis-Aconitate [periplasm] | several | - | WP_027289210.1 | -
Acetate transport via diffusion (extracellular to periplasm) | Acetate [extracellular space] ⇌ Acetate [periplasm] | several | - | WP_051431782.1 | -
Adenine transport via diffusion (extracellular to periplasm) | Adenine [extracellular space] ⇌ Adenine [periplasm] | several | - | - | -
D-alanyl-D-alanine (DalaDala) transport via diffusion (extracellular to periplasm) | D-Alanyl-D-alanine [extracellular space] ⇌ D-Alanyl-D-alanine [periplasm] | several | - | - | -
Allantoin transport via diffusion (extracellular to periplasm) | Allantoin [extracellular space] ⇌ Allantoin [periplasm] | several | - | - | -
Arsenite transport via diffusion (extracellular to periplasm) | Arsenite [extracellular space] ⇌ Arsenite [periplasm] | several | - | - | -
L-aspartate transport via diffusion (extracellular to periplasm) | L-Aspartate [extracellular space] ⇌ L-Aspartate [periplasm] | several | - | - | -
Butanesulfonate transport via diffusion (extracellular to periplasm) | Butanesulfonate [extracellular space] ⇌ Butanesulfonate [periplasm] | several | - | WP_051431782.1 | -
Butyrate transport via diffusion (extracellular to periplasm) | Butyrate (n-C4:0) [extracellular space] ⇌ Butyrate (n-C4:0) [periplasm] | several | - | WP_051431782.1 | -
Calcium (Ca+2) transport via diffusion (extracellular to periplasm) | Calcium [extracellular space] ⇌ Calcium [periplasm] | several | 3.6.3.8 | WP_051431782.1 | -
Cadmium (Cd+2) transport via diffusion (extracellular to periplasm) | Cadmium [extracellular space] ⇌ Cadmium [periplasm] | several | - | WP_051431782.1 | -
Choline transport via diffusion (extracellular to periplasm) | Choline [extracellular space] ⇌ Choline [periplasm] | several | - | - | -
Chloride (Cl-1) transport via diffusion (extracellular to periplasm) | Chloride [extracellular space] ⇌ Chloride [periplasm] | several | - | WP_051431782.1 | -
CO2 transport via diffusion (extracellular to periplasm) | CO2 [extracellular space] ⇌ CO2 [periplasm] | several | - | WP_051431782.1 | -
Cobalt (Co+2) transport via diffusion (extracellular to periplasm) | Co2+ [extracellular space] ⇌ Co2+ [periplasm] | several | - | WP_051431782.1 | -
Copper (Cu+2) transport via diffusion (extracellular to periplasm) | Cu2+ [extracellular space] ⇌ Cu2+ [periplasm] | several | - | WP_051431782.1 | -
D-Alanine transport via diffusion (extracellular to periplasm) | D-Alanine [extracellular space] ⇌ D-Alanine [periplasm] | several | - | - | -
D-arabinose transport via diffusion (extracellular to periplasm) | D Arabinose [extracellular space] ⇌ D Arabinose [periplasm] | several | - | WP_027289210.1 | -
Decanoate transport via diffusion (extracellular to periplasm) | Decanoate (n-C10:0) [extracellular space] ⇌ Decanoate (n-C10:0) [periplasm] | several | - | - | -
Deoxyribose transport via diffusion extracellular to periplasm | Deoxyribose [extracellular space] ⇌ Deoxyribose [periplasm] | several | - | WP_027289210.1 | -
Ethanol transport via diffusion (extracellular to periplasm) | Ethanol [extracellular space] ⇌ Ethanol [periplasm] | several | - | WP_051431782.1 | -
Iron (II) transport via diffusion (extracellular to periplasm) | Fe2+ [extracellular space] ⇌ Fe2+ [periplasm] | several | - | WP_051431782.1 | -
Iron (III) transport via diffusion (extracellular to periplasm) | Fe3+ [extracellular space] ⇌ Fe3+ [periplasm] | several | - | WP_051431782.1 | -
Formamide transport via diffusion extracellular to periplasm | Formamide [extracellular space] ⇌ Formamide [periplasm] | several | - | WP_027289210.1 | -
Formate transport via diffusion (extracellular to periplasm) | Formate [extracellular space] ⇌ Formate [periplasm] | several | - | WP_051431782.1 | -
D-fructose transport via diffusion (extracellular to periplasm) | D-Fructose [extracellular space] ⇌ D-Fructose [periplasm] | several | - | - | -
Glycero-3-phosphocholine transport via diffusion (extracellular to periplasm) | Sn-Glycero-3-phosphocholine [extracellular space] ⇌ Sn-Glycero-3-phosphocholine [periplasm] | several | - | - | -
Glycero-3-phospho-1-inositol transport via diffusion (extracellular to periplasm) | Sn-Glycero-3-phospho-1-inositol [extracellular space] ⇌ Sn-Glycero-3-phospho-1-inositol [periplasm] | several | - | - | -
Glycerophosphserine transport via diffusion (extracellular to periplasm) | Glycerophosphoserine [extracellular space] ⇌ Glycerophosphoserine [periplasm] | several | - | - | -
Beta D-galactose transport via diffusion (extracellular to periplasm) | Beta D-Galactose [extracellular space] ⇌ Beta D-Galactose [periplasm] | several | - | - | -
L-galactonate transport via diffusion (extracellular to periplasm) | L-Galactonate [extracellular space] ⇌ L-Galactonate [periplasm] | several | - | - | -
D-galactose transport via diffusion (extracellular to periplasm) | D-Galactose [extracellular space] ⇌ D-Galactose [periplasm] | several | - | - | -
Glucose transport via diffusion (extracellular to periplasm) | D-Glucose [extracellular space] ⇌ D-Glucose [periplasm] | several | - | - | -
D-glucuronat transport via diffusion (extracellular to periplasm) | D-Glucuronate [extracellular space] ⇌ D-Glucuronate [periplasm] | several | - | WP_051431782.1 | -
Glycerol-2-phosphate transport via diffusion (extracellular to periplasm) | Glycerol 2-phosphate [extracellular space] ⇌ Glycerol 2-phosphate [periplasm] | several | - | - | -
Glycerol transport via diffusion (extracellular to periplasm) | Glycerol [extracellular space] ⇌ Glycerol [periplasm] | several | - | WP_051431782.1 | -
Glycine transport via diffusion (extracellular to periplasm) | Glycine [extracellular space] ⇌ Glycine [periplasm] | several | - | - | -
H2O transport via diffusion (extracellular to periplasm) | H2O [extracellular space] ⇌ H2O [periplasm] | several | - | WP_051431782.1 (can also be spontaneous) | -
Hydrogen transport via diffusion (extracellular to periplasm) | H2 [extracellular space] ⇌ H2 [periplasm] | several | - | WP_051431782.1 | -
L-histidine transport via diffusion (extracellular to periplasm) | L-Histidine [extracellular space] ⇌ L-Histidine [periplasm] | several | - | - | -
Proton transport via diffusion (extracellular to periplasm) | H+ [extracellular space] ⇌ H+ [periplasm] | several | - | WP_051431782.1 | -
Hypoxanthine transport via diffusion (extracellular to periplasm) | Hypoxanthine [extracellular space] ⇌ Hypoxanthine [periplasm] | several | - | WP_051431782.1 | -
Citrate transport via diffusion extracellular to periplasm | Isocitrate [extracellular space] ⇌ Isocitrate [periplasm] | several | - | WP_027289210.1 | -
L-isoleucine transport via diffusion (extracellular to periplasm) | L-Isoleucine [extracellular space] ⇌ L-Isoleucine [periplasm] | several | - | WP_051431782.1 | -
Potassium transport via diffusion (extracellular to periplasm) | Potassium [extracellular space] ⇌ Potassium [periplasm] | several | - | WP_051431782.1 | -
L-leucine transport via diffusion (extracellular to periplasm) | L-Leucine [extracellular space] ⇌ L-Leucine [periplasm] | several | - | WP_051431782.1 | -
L-lysine transport via diffusion (extracellular to periplasm) | L-Lysine [extracellular space] ⇌ L-Lysine [periplasm] | several | - | WP_051431782.1 | -
Melibiose transport via diffusion (extracellular to periplasm) | Melibiose [extracellular space] ⇌ Melibiose [periplasm] | several | - | - | -
Methanol transport via diffusion (extracellular to periplasm) | Methanol [extracellular space] ⇌ Methanol [periplasm] | several | - | WP_051431782.1 | -
L-methionine transport via diffusion (extracellular to periplasm) | L-Methionine [extracellular space] ⇌ L-Methionine [periplasm] | several | - | - | -
Magnesium (Mg+2) transport via diffusion (extracellular to periplasm) | Magnesium [extracellular space] ⇌ Magnesium [periplasm] | several | - | WP_051431782.1 | -
Manganese (Mn+2) transport via diffusion (extracellular to periplasm) | Mn2+ [extracellular space] ⇌ Mn2+ [periplasm] | several | - | WP_051431782.1 | -
Molybdate transport via diffusion (extracellular to periplasm) | Molybdate [extracellular space] ⇌ Molybdate [periplasm] | several | - | WP_051431782.1 | -
Sodium transport via diffusion (extracellular to periplasm) | Sodium [extracellular space] ⇌ Sodium [periplasm] | several | - | WP_051431782.1 | -
Ammonia transport via diffusion (extracellular to periplasm) | Ammonium [extracellular space] ⇌ Ammonium [periplasm] | several | - | WP_051431782.1 (can also be spontaneous) | -
Nickel transport via diffusion (extracellular to periplasm) | Nickel [extracellular space] ⇌ Nickel [periplasm] | several | - | WP_051431782.1 | -
Nitrite transport via diffusion (extracellular to periplasm) | Nitrite [extracellular space] ⇌ Nitrite [periplasm] | several | - | WP_051431782.1 | -
Nitrate transport via diffusion (extracellular to periplasm) | Nitrate [extracellular space] ⇌ Nitrate [periplasm] | several | - | WP_051431782.1 | -
Oxaloacetate transport via diffusion extracellular to periplasm | Oxaloacetate [extracellular space] ⇌ Oxaloacetate [periplasm] | several | 5.3.2.2 | WP_027289210.1 | -
Octanoate transport via diffusion (extracellular to periplasm) | Octanoate (n-C8:0) [extracellular space] ⇌ Octanoate (n-C8:0) [periplasm] | several | - | - | -
Ornithine transport via diffusion (extracellular to periplasm) | Ornithine [extracellular space] ⇌ Ornithine [periplasm] | several | - | - | -
Phosphate transport via diffusion (extracellular to periplasm) | Phosphate [extracellular space] ⇌ Phosphate [periplasm] | several | - | WP_051431782.1 | -
Propionate transport via diffusion | Propionate (n-C3:0) [extracellular space] ⇌ Propionate (n-C3:0) [periplasm] | several | - | WP_051431782.1 | -
3-phenylpropionate transport via diffusion (extracellular to periplasm) | Phenylpropanoate [extracellular space] ⇌ Phenylpropanoate [periplasm] | several | - | - | -
L-Prolinylglycine transport via diffusion (extracellular to periplasm) | L-Prolinylglycine [extracellular space] ⇌ L-Prolinylglycine [periplasm] | several | - | - | -
L-proline transport via diffusion (extracellular to periplasm) | L-Proline [extracellular space] ⇌ L-Proline [periplasm] | several | - | - | -
Putrescine transport via diffusion (extracellular to periplasm) | Putrescine [extracellular space] ⇌ Putrescine [periplasm] | several | - | - | -
Pyruvate transport via diffusion (extracellular to periplasm) | Pyruvate [extracellular space] ⇌ Pyruvate [periplasm] | several | - | WP_051431782.1 | -
Raffinose transport transport via diffusion extracellular to periplasm | Raffinose [extracellular space] ⇌ Raffinose [periplasm] | several | - | WP_027289210.1 | -
Ribose transport via diffusion (extracellular to periplasm) | D-Ribose [extracellular space] ⇌ D-Ribose [periplasm] | several | - | - | -
L-serine transport via diffusion (extracellular to periplasm) | L-Serine [extracellular space] ⇌ L-Serine [periplasm] | several | - | - | -
Sulfate transport via diffusion (extracellular to periplasm) | Sulfate [extracellular space] ⇌ Sulfate [periplasm] | several | - | WP_051431782.1 | -
Taurine transport via diffusion (extracellular to periplasm) | Taurine [extracellular space] ⇌ Taurine [periplasm] | several | - | WP_051431782.1 | -
Tetrathionate transport via diffusion extracellular to periplasm | Tetrathionate [extracellular space] ⇌ Tetrathionate [periplasm] | several | - | WP_027289210.1 | -
Thiosulfate transport via diffusion (extracellular to periplasm) | Thiosulfate [extracellular space] ⇌ Thiosulfate [periplasm] | several | - | WP_051431782.1 | -
Urea transport via diffusion (extracellular to periplasm) | Urea [extracellular space] ⇌ Urea [periplasm] | several | - | - | -
L-valine transport via diffusion (extracellular to periplasm) | L-Valine [extracellular space] ⇌ L-Valine [periplasm] | several | - | WP_051431782.1 | -
Zinc (Zn+2) transport via diffusion (extracellular to periplasm) | Zinc [extracellular space] ⇌ Zinc [periplasm] | several | - | WP_051431782.1 | -

Genes: WP_027289210.1, WP_051431782.1